Hypericibacter-adhaerens (paromita98/RECONSTRUCTION-OF-GENOME-SCALE-METABOLIC-MODEL): thyroid hormone metabolism II (via conjugation and/or degradation)
Organism: Hypericibacter adhaerens
21 reactions.

- UDPglucuronate + Estrone <=> UDP + Estrone glucuronide in the cytosol. UDPglucuronate beta-D-glucuronosyltransferase(acceptor-unspecific) (EC 2.4.1.17), no gene assigned.
- 2 H+ + 2 UDPglucuronate + Bilirubin => 2 UDP + Bilirubin-bisglucuronoside in the cytosol. UDPglucuronate beta-D-glucuronosyltransferase(acceptor-unspecific) (EC 2.4.1.17), no gene assigned.
- UDPglucuronate + Androsterone <=> UDP + Androsterone glucuronide in the cytosol. UDPglucuronate beta-D-glucuronosyltransferase(acceptor-unspecific) (EC 2.4.1.17), no gene assigned.
- UDPglucuronate + Testosterone <=> UDP + Testosterone glucuronide in the cytosol. 17beta-hydroxysteroid UDP-glucuronosyltransferase (EC 2.4.1.17), no gene assigned.
- H+ + UDPglucuronate + Tretin M => UDP + Retinoyl glucuronide in the cytosol. rxn02078 (EC 2.4.1.17), no gene assigned.
- UDPglucuronate + Estradiol <=> UDP + Estradiol-17beta 3-glucuronide in the cytosol. UDPglucuronate beta-D-glucuronosyltransferase(acceptor-unspecific) (EC 2.4.1.17), no gene assigned.
- UDPglucuronate + Etiocholan-3alpha-ol-17-one <=> UDP + Etiocholan-3alpha-ol-17-one 3-glucuronide in the cytosol. UDPglucuronate beta-D-glucuronosyltransferase(acceptor-unspecific) (EC 2.4.1.17), no gene assigned.
- UDPglucuronate + 2-Methoxyestrone <=> UDP + 2-Methoxyestrone 3-glucuronide in the cytosol. UDPglucuronate beta-D-glucuronosyltransferase(acceptor-unspecific) (EC 2.4.1.17), no gene assigned.
- UDPglucuronate + 2-Methoxyestradiol-17beta <=> UDP + 2-Methoxy-estradiol-17beta 3-glucuronide in the cytosol. UDPglucuronate beta-D-glucuronosyltransferase(acceptor-unspecific) (EC 2.4.1.17), no gene assigned.
- UDPglucuronate + Estriol <=> UDP + 16-Glucuronide-estriol in the cytosol. UDPglucuronate beta-D-glucuronosyltransferase(acceptor-unspecific) (EC 2.4.1.17), no gene assigned.
- UDPglucuronate + Trichloroethanol <=> UDP + Urochloralic acid in the cytosol. UDP-glucuronate beta-D-glucuronosyltransferase (EC 2.4.1.17), no gene assigned.
- 3-phosphoadenylylsulfate + Phenol => H+ + Adenosine 3-5-bisphosphate + Arylsulfate in the cytosol. 3'-Phosphoadenylylsulfate:phenol sulfotransferase (EC 2.8.2.1), no gene assigned.
- UDPglucuronate + SN-38 <=> UDP + SN-38G in the cytosol. rxn11787 (EC 2.4.1.17), no gene assigned.
- UDPglucuronate + Codeine <=> UDP + Codeine-6-glucuronide in the cytosol. rxn11789 (EC 2.4.1.17), no gene assigned.
- UDPglucuronate + Morphine <=> UDP + Morphine-3-glucuronide in the cytosol. rxn11790 (EC 2.4.1.17), no gene assigned.
- UDPglucuronate + Morphine <=> UDP + Morphine-6-glucuronide in the cytosol. rxn11791 (EC 2.4.1.17), no gene assigned.
- UDPglucuronate + ROH <=> UDP + Glucuronide in the cytosol. UDPglucuronate beta-D-glucuronosyltransferase (acceptor-unspecific) (EC 2.4.1.17), no gene assigned.
- H2O + UDPglucuronate => UDP + Glucuronate in the cytosol. UDP-glucuronate glucuronohydrolase (EC 2.4.1.17), no gene assigned.
- H2O + UDPglucuronate => UDP + beta-D-Glucuronic acid in the cytosol. UDP-glucuronate glucuronohydrolase (EC 2.4.1.17), no gene assigned.
- UDPglucuronate + 4-(Methylnitrosamino)-1-(3-pyridyl)-1-butanol <=> UDP + 4-(Methylnitrosamino)-1-(3-pyridyl)-1-butanol glucuronide in the cytosol. R09426 (EC 2.4.1.17), no gene assigned.
- H+ + UDPglucuronate + 4-(Methylnitrosamino)-1-(3-pyridyl)-1-butanol <=> UDP + NNAL-N-glucuronide in the cytosol. R09427 (EC 2.4.1.17), no gene assigned.